EMBL GEMs Flaviramulus basaltis DSM 18180, a genome-scale metabolic model of Flaviramulus basaltis DSM 18180: subsystems with one or two reactions
The model file names no subsystems; reactions are grouped by the subsystem or pathway that their identifiers have in BiGG, VMH, KEGG or MetaCyc, so a group may be only a fragment of its pathway.

Ubiquinone and other terpenoid-quinone biosynthesis
- 2-Oxoglutarate + H+ + Isochorismate -> 2-Succinyl-6-hydroxy-2,4-cyclohexadiene-1-carboxylate + CO2 + Pyruvate in the cytosol. 2 succinyl 6 hydroxy 2 4 cyclohexadiene 1 carboxylate synthase (EC 2.2.1.9, 2.5.1.64, 4.1.1.71), encoded by WP_072403212.1.

PHAs Metabolism
- (R)-3-Hydroxytetradecanoyl-[acyl-carrier protein] + Coenzyme A <-> Acyl carrier protein + (R)-3-hydroxytetradecanoyl-coa in the cytosol. 3 Hydroxyacyl ACPCoA Transacylase, no gene assigned.
- 3-Oxotetradecanoyl-CoA + H+ + Nicotinamide adenine dinucleotide phosphate - reduced <-> Nicotinamide adenine dinucleotide phosphate + (R)-3-hydroxytetradecanoyl-coa in the cytosol. 3R  3 Hydroxyacyl CoANADP oxidoreductase (EC 1.1.1.36), encoded by WP_072403057.1.

Urea cycle and metabolism of amino groups
- 4-Aminobutanal + H2O + Nicotinamide adenine dinucleotide phosphate -> 4-Aminobutanoate + 2 H+ + Nicotinamide adenine dinucleotide phosphate - reduced in the cytosol. 4-Aminobutyraldehyde:NAD+ oxidoreductase (EC 1.2.1.3), encoded by WP_072401407.1.

Fatty Acid Degradation
- Crotonoyl-CoA + H+ + Nicotinamide adenine dinucleotide - reduced -> Butanoyl-CoA + Nicotinamide adenine dinucleotide in the cytosol. Acyl-CoA dehydrogenase (butanoyl-CoA) (EC 1.3.99.2), encoded by WP_072399720.1 or WP_072401166.1 or WP_072401902.1.
- H+ + Trans-Hex-2-enoyl-CoA + Nicotinamide adenine dinucleotide - reduced -> Hexanoyl-CoA (n-C6:0CoA) + Nicotinamide adenine dinucleotide in the cytosol. Acyl-CoA dehydrogenase (hexanoyl-CoA) (EC 1.3.1.44), encoded by WP_072399720.1.

Nucleotides
- DAMP + DATP <-> 2 DADP in the cytosol. Adenylate kinase (d form), encoded by WP_072399643.1.
- ATP + H+ + Sulfate -> Adenosine 5'-phosphosulfate + Diphosphate in the cytosol. Sulfate adenylyltransferase (EC 2.7.7.4), encoded by WP_072400865.1 and WP_072400866.1.

IMP Biosynthesis
- 5-amino-1-(5-phospho-D-ribosyl)imidazole + CO2 <-> 5-amino-1-(5-phospho-D-ribosyl)imidazole-4-carboxylate + H+ in the cytosol. Phosphoribosylaminoimidazole carboxylase (EC 4.1.1.21), encoded by WP_072399645.1 and WP_072399647.1.

Glycerolipid metabolism
- D-Glyceraldehyde + H+ + Nicotinamide adenine dinucleotide phosphate - reduced -> Glycerol + Nicotinamide adenine dinucleotide phosphate in the cytosol. Alcohol dehydrogenase  glycerol  NADP (EC 1.1.1.72), encoded by WP_072401447.1.
- D-Glyceraldehyde + H2O + Nicotinamide adenine dinucleotide -> (R)-Glycerate + 2 H+ + Nicotinamide adenine dinucleotide - reduced in the cytosol. D-Glyceraldehyde dehydrogenase (EC 1.2.1.3), encoded by WP_072401407.1 or WP_084647994.1.

1 2 Propanediol Catabolism
- H+ + Nicotinamide adenine dinucleotide - reduced + Propanal <-> Nicotinamide adenine dinucleotide + 1-Propanol in the cytosol. Alcohol dehydrogenase Propanal (EC 1.1.1.202), no gene assigned.
- Coenzyme A + Nicotinamide adenine dinucleotide + Propanal <-> H+ + Nicotinamide adenine dinucleotide - reduced + Propanoyl-CoA in the cytosol. Methylmalonate-semialdehyde dehydrogenase (propanol) (EC 1.2.1.87), encoded by WP_072403388.1.

Tryptophan metabolism
- H2O + Nicotinamide adenine dinucleotide + Indole 3 acetaldehyde -> 2 H+ + Nicotinamide adenine dinucleotide - reduced + Indole 3 acetate in the cytosol. Aldehyde dehydrogenase (indole-3-acetaldehyde, NAD) (EC 1.2.1.3), encoded by WP_084647994.1.
- 2-Oxoglutarate + L-Tryptophan <-> L-Glutamate + Indolepyruvate in the cytosol. Tryptophan transaminase (EC 2.6.1.27), encoded by WP_072403722.1.

Phenylalanine, tyrosine and tryptophan biosynthesis
- Chorismate + Ammonium -> Anthranilate + H+ + H2O + Pyruvate in the cytosol. Anthranilate synthase 2 (EC 4.1.3.27), encoded by WP_072402215.1 and WP_072402217.1.

Transport, ABC system
- ATP [cytosol] + H2O [cytosol] + Choline sulfate [periplasm] -> ADP [cytosol] + H+ [cytosol] + Phosphate [cytosol] + Choline sulfate [cytosol]. Choline sulfate ABC transporter, no gene assigned.

Alternate Carbon and Nitrogen source, Amines and Polyamines Metabolism
- H2O + Choline sulfate -> Choline + H+ + Sulfate in the cytosol. CHOLINE-SULFATASE-RXN (EC 3.1.6.6), encoded by WP_072400958.1.

cyanophycin metabolism
- 2 H2O + Cyanophycin (multi-Larginyl-poli [L--aspartic acid]) polimer (n+2) -> L-Arginine + L-Aspartate + Cyanophycin (multi-Larginyl-poli [L--aspartic acid]) polimer (n) in the cytosol. Cyanophycinase, encoded by WP_072400709.1.
- L-Arginine + L-Aspartate + 2 ATP + Cyanophycin (multi-Larginyl-poli [L--aspartic acid]) polimer (n) -> 2 ADP + 2 H+ + 2 Phosphate + Cyanophycin (multi-Larginyl-poli [L--aspartic acid]) polimer (n+2) in the cytosol. Cyanophycin sinthetase, encoded by WP_072400710.1.

Membrane bioenergetics
- 4 H+ [cytosol] + 0.5 O2 [cytosol] + Menaquinol 7 [cytosol] -> H2O [cytosol] + 4 H+ [extracellular space] + Menaquinone 7 [cytosol]. Menauinol oxidase  72 protons, no gene assigned.
- H+ + Nicotinamide adenine dinucleotide - reduced + Menaquinone 7 -> Nicotinamide adenine dinucleotide + Menaquinol 7 in the cytosol. NADH dehydrogenase  Menaquinone 7  no proton, encoded by WP_072402227.1 or WP_072403295.1.

Other Amino Acid Metabolism
- D-Alanine + H2O + O2 -> Hydrogen peroxide + Ammonium + Pyruvate in the cytosol. D amino acid oxidase (EC 1.4.3.3), encoded by WP_072403627.1.
- L-Alanine + Reduced glutathione -> Cys-Gly + 5 L Glutamyl L alanine in the cytosol. G glutamyltransferase (EC 2.3.2.2), encoded by WP_072401430.1.

Lysine biosynthesis
- 2,3-Dihydrodipicolinate + H+ + Nicotinamide adenine dinucleotide - reduced <-> Nicotinamide adenine dinucleotide + 2,3,4,5-Tetrahydrodipicolinate in the cytosol. Dihydrodipicolinate reductase (NADH) reversible (EC 1.3.1.26), encoded by WP_072402719.1.

Folate biosynthesis
- Dihydroneopterin -> Glycolaldehyde + 2 Amino 4 hydroxy 6 hydroxymethyl 7 8 dihydropteridine in the cytosol. Dihydroneopterin aldolase, encoded by WP_072400424.1.
- 4-Aminobenzoate + 2 Amino 4 hydroxy 6 hydroxymethyl 7 8 dihydropteridine -> Dihydropteroate + H2O in the cytosol. Dihydropteroate synthase, encoded by WP_072401749.1.

UTP/CTP de novo Synthesis
- (S)-Dihydroorotate + Menaquinone 6 <-> Orotate + Menaquinol 6 in the cytosol. DHORD3 (EC 1.3.3.1), encoded by WP_072402328.1.

Tetrahydrobiopterin
- H+ + Nicotinamide adenine dinucleotide - reduced + 6,7-Dihydrobiopterin -> Nicotinamide adenine dinucleotide + Tetrahydrobiopterin in the cytosol. 6,7-dihydropteridine reductase (EC 1.5.1.34), encoded by WP_072401161.1.

Polyprenyl Metabolism
- Farnesyl diphosphate + 7 Isopentenyl diphosphate -> 7 Diphosphate + All trans Decaprenyl diphosphate in the cytosol. Decaprenyl synthase (EC 2.5.1.91), encoded by WP_072400768.1.
- Isopentenyl diphosphate + All trans Decaprenyl diphosphate -> Diphosphate + Undecaprenyl diphosphate in the cytosol. Undecaprenyl-diphosphate synthase, encoded by WP_072400768.1.

Fatty acid activation
- ATP + Coenzyme A + Hexadecanoate (n-C16:0) -> AMP + Palmitoyl-CoA (n-C16:0CoA) + Diphosphate in the cytosol. Fatty acid  CoA ligase  hexadecanoate (EC 6.2.1.3), encoded by WP_072401894.1.

Photosynthesis
- H+ + Nicotinamide adenine dinucleotide phosphate + 2 Reduced ferredoxin <-> Nicotinamide adenine dinucleotide phosphate - reduced + 2 Oxidized ferredoxin in the cytosol. Ferredoxin---NADP+ reductase (EC 1.18.1.2), no gene assigned.

Glycolysis
- Flavin adenine dinucleotide oxidized [cytosol] + D-Gluconate [periplasm] <-> Flavin adenine dinucleotide reduced [cytosol] + 2-Dehydro-D-gluconate [periplasm]. GADktpp (EC 1.1.99.3), encoded by WP_072403158.1 and WP_072403305.1.

Glycine, serine and threonine metabolism
- Glycine + H+ + Lipoylprotein -> CO2 + S Aminomethyldihydrolipoylprotein in the cytosol. Glycine-cleavage complex (EC 1.4.4.2), no gene assigned.

One carbon pool by folate
- 5,6,7,8-Tetrahydrofolate + S Aminomethyldihydrolipoylprotein -> 5,10-Methylenetetrahydrofolate + Ammonium + Dihydrolipolprotein in the cytosol. Glycine cleavage complex (EC 2.1.2.10), encoded by WP_072401118.1 or (WP_072400739.1 and WP_072401118.1).

Membrane Metabolism
- 5 L Glutamyl L alanine -> L-Alanine + 5-Oxoproline in the cytosol. GGLUCT2, no gene assigned.

Glucan Metabolism
- 3 H2O + Beta-1,3/1,4-glucan (Barley, n=4, Glc beta1->3,4 Glc) -> 4 D-Glucose in the cytosol. Glucan hydrolysis by beta-1,4- and beta-1,3 glucosidase, encoded by WP_072401362.1 or WP_072402857.1 or WP_084647993.1.
- 5 H2O + Beta-1,3/1,4-glucan (Barley, n=6, Glc beta1->3,4 Glc) -> 6 D-Glucose in the cytosol. Glucan hydrolysis by beta-1,4- and beta-1,3 glucosidase, encoded by WP_072401362.1 or WP_072402857.1 or WP_084647993.1.

Glyoxylate Metabolism
- ATP + (R)-Glycerate -> 3-Phospho-D-glycerate + ADP + H+ in the cytosol. Glycerate kinase (EC 2.7.1.31), encoded by WP_072400139.1.

Glycogen Metabolism
- 1124 H2O + Glycogen (n=1500 repeat units) (glc alpha 1,4/6 glc) -> 750 D-Glucose + 375 Maltose in the extracellular space. Glycogen hydrolysis by samylases, encoded by WP_084647957.1.

Glutathione metabolism
- 2 Reduced glutathione + Hydrogen peroxide -> Oxidized glutathione + 2 H2O in the cytosol. Glutathione peridoxase (EC 1.11.1.9), encoded by WP_072401041.1.
- ATP + 2 H2O + 5-Oxoproline -> ADP + L-Glutamate + H+ + Phosphate in the cytosol. 5-Oxoproline amidohydrolase (ATP-hydrolysing) (ir) (EC 3.5.2.9), no gene assigned.

Terpenoid backbone biosynthesis
- Hydroxymethylglutaryl CoA -> Acetoacetate + Acetyl-CoA in the cytosol. Hydroxymethylglutaryl-CoA lyase (EC 4.1.3.4), encoded by WP_072402324.1.

Energy Metabolism
- 2 H2 + Nicotinamide adenine dinucleotide phosphate + Ferredoxin (oxidized form 4:2) <-> 3 H+ + Nicotinamide adenine dinucleotide phosphate - reduced + Ferredoxin (reduced form 4:2) in the cytosol. Ferredoxin NADPH linked hydrogenase, no gene assigned.

Fatty acid elongation
- Acetyl-CoA + 20 H+ + 7 Malonyl-CoA + 14 Nicotinamide adenine dinucleotide phosphate - reduced -> 7 CO2 + 8 Coenzyme A + 6 H2O + Hexadecanoate (n-C16:0) + 14 Nicotinamide adenine dinucleotide phosphate in the cytosol. B-ketoacyl synthetase (palmitate, n-C16:0) (EC 2.3.1.85), encoded by WP_072399662.1 and WP_072400542.1.

Respiratory chain
- D-Lactate + Menaquinone 6 -> Pyruvate + Menaquinol 6 in the cytosol. LDH D1, encoded by WP_072402859.1.

Laminarine Metabolism
- H2O + Laminaribiose -> 2 D-Glucose in the cytosol. Laminaribiase, encoded by WP_072402857.1 or WP_084647993.1.
- 14 H2O + Laminarin (n=30 repeat units, beta -1,3 glc) -> 15 Laminaribiose in the extracellular space. Laminarinase (extracellular), encoded by WP_072401362.1.

Inositol Metabolism
- Coenzyme A + Malonate semialdehyde + Nicotinamide adenine dinucleotide -> Acetyl-CoA + CO2 + Nicotinamide adenine dinucleotide - reduced in the cytosol. Methylmalonate-semialdehyde dehydrogenase (malonic semialdehyde) (EC 1.2.1.27), encoded by WP_072403388.1.

Propanoate metabolism
- Coenzyme A + Nicotinamide adenine dinucleotide + (S)-Methylmalonate semialdehyde -> CO2 + Nicotinamide adenine dinucleotide - reduced + Propanoyl-CoA in the cytosol. (S)-Methylmalonate semialdehyde:NAD+ oxidoreductase (CoA-propanoylating) (EC 1.2.1.27), encoded by WP_072403388.1.
- ATP + Bicarbonate + Propanoyl-CoA -> ADP + H+ + (S)-Methylmalonyl-CoA + Phosphate in the cytosol. Propionyl-CoA carboxylase (EC 6.4.1.3), encoded by WP_072401385.1.

Other
- H+ + Ammonia <-> Ammonium in the cytosol. Ammomnium proton dissociation, spontaneous (no gene).

Biomass and maintenance functions
- ATP + H2O -> ADP + H+ + Phosphate in the cytosol. Nucleoside-triphosphatase (ATP) (EC 3.6.4.9), encoded by WP_072399517.1 or WP_072400886.1 or WP_072403222.1.
- ATP + H2O -> ADP + H+ + Phosphate in the cytosol. ATP maintenance requirement (EC 3.6.1.15, 3.6.1.3, 3.6.1.5), spontaneous (no gene).

Nitrite metabolism
- Nitrate + Reduced thioredoxin -> H2O + Nitrite + Oxidized thioredoxin in the cytosol. NTRARz, encoded by WP_072403239.1.

Gluconeogenesis
- H+ + Pyruvate + Lipoamide -> CO2 + S-Acetyldihydrolipoamide in the cytosol. Pyruvate dehydrogenase (lipoamide) (EC 1.2.4.1), encoded by WP_072403296.1.
- Coenzyme A + S-Acetyldihydrolipoamide <-> Acetyl-CoA + Dihydrolipoamide in the cytosol. Pyruvate dehydrogenase (dihydrolipoamide) reversible (EC 2.3.1.12), no gene assigned.

Homogentisate Pathway
- O2 + L-Phenylalanine + Tetrahydrobiopterin -> H2O + L-Tyrosine + 6,7-Dihydrobiopterin in the cytosol. L-Phenylalanine,tetrahydrobiopterin:oxygen oxidoreductase (4-hydroxylating) Phenylalanine, tyrosine and tryptophan biosynthesis EC:1.14.16.1, encoded by WP_072402684.1.

Respiration
- ATP + Diphosphate -> ADP + Inorganic triphosphate in the cytosol. Polyphosphate kinase, encoded by WP_072401096.1 or WP_072403046.1.
- ATP + Phosphate -> ADP + Diphosphate in the cytosol. Polyphosphate kinase, encoded by WP_072401096.1 or WP_072403046.1.

Redox Metabolism
- Hydrogen peroxide + Methanol -> Formaldehyde + 2 H2O in the cytosol. Peroxidase (multiple substrates) (EC 1.11.1.7), encoded by WP_072403243.1.

Vitamin B6 metabolism
- O2 + Pyridoxine -> Hydrogen peroxide + Pyridoxal in the cytosol. Pyridoxine oxidase (EC 1.4.3.5), encoded by WP_072401126.1 or WP_072401414.1.

Pyridoxine Metabolism
- 2 Hydrogen peroxide + Pyridoxamine -> 2 H2O + Ammonium + 0.5 O2 + Pyridoxal in the cytosol. Pyridoxal oxidase (EC 1.4.3.5), encoded by WP_072401414.1.

Alternate Carbon source
- H2O + Raffinose -> D-Fructose + Melibiose in the periplasm. Raffinose hydrolase (EC 3.2.1.26), no gene assigned.

Pentose and glucuronate interconversions
- H+ [extracellular space] + Ribitol [extracellular space] -> H+ [cytosol] + Ribitol [cytosol]. Ribitol transport in via proton symporter, no gene assigned.
- Nicotinamide adenine dinucleotide + Ribitol <-> H+ + Nicotinamide adenine dinucleotide - reduced + D-Ribulose in the cytosol. Ribitol dehydrogenase (EC 1.1.1.56), no gene assigned.

Fructose and mannose metabolism
- Nicotinamide adenine dinucleotide + D-Sorbitol -> D-Fructose + H+ + Nicotinamide adenine dinucleotide - reduced in the cytosol. D sorbitol dehydrogenase  D fructose producing (EC 1.1.1.15), no gene assigned.

Secondary transporters
- H+ [extracellular space] + D-Sorbitol [extracellular space] -> H+ [cytosol] + D-Sorbitol [cytosol]. D sorbitol transport in via proton symport, encoded by WP_072402834.1.

Glycogen and sucrose metabolism
- D-Fructose 6-phosphate + UDPglucose -> H+ + Sucrose 6-phosphate + UDP in the cytosol. Sucrose phosphate synthase (EC 2.4.1.14), encoded by WP_072401910.1.
- H2O + Sucrose 6-phosphate -> Phosphate + Sucrose in the cytosol. Sucrose-phosphate phosphatase (EC 3.1.3.24), encoded by WP_072401912.1.

SUCC transport
- ATP [cytosol] + H2O [cytosol] + Succinate [extracellular space] -> ADP [cytosol] + H+ [cytosol] + Phosphate [cytosol] + Succinate [cytosol]. Succinate transport via ABC system, encoded by WP_072402163.1.

FUM transport
- Succinate [cytosol] + Fumarate [extracellular space] <-> Fumarate [cytosol] + Succinate [extracellular space]. Succinate:fumarate antiporter, encoded by WP_072403725.1.

Lipopolysaccharide biosynthesis
- DTDP-L-rhamnose + Nicotinamide adenine dinucleotide phosphate <-> DTDP-4-dehydro-6-deoxy-L-mannose + H+ + Nicotinamide adenine dinucleotide phosphate - reduced in the cytosol. DTDP-4-dehydrorhamnose reductase (EC 1.1.1.133), encoded by WP_072400398.1.

Cofactor and Prosthetic Group Metabolism
- Hydrogen peroxide + Reduced thioredoxin -> 2 H2O + Oxidized thioredoxin in the cytosol. Hydrogen peroxide reductase (thioredoxin) (EC 1.11.1.16), encoded by (WP_072400080.1 and WP_072401223.1) or (WP_072401223.1 and WP_072402647.1).